Organism: Mycobacterium kyorinense. Proteins placed by automatic annotation (unreviewed entries).

Sub-pathway: L-valine from pyruvate
Step 1 of 4: acetolactate synthase (EC 2.2.1.6). Genes: AWC14_14905 (A0A1X1XFE8), AWC14_06255 (A0A1X1XUR6), AWC14_03585 (A0A1X1XZZ1), AWC14_25490 (A0A1X1Y5X0), AWC14_25485 (A0A1X1Y5X9), AWC14_21105 (A0A1X1YG32), AWC14_18620 (A0A1X1YKN5)
  2 pyruvate + H(+) = (2S)-2-acetolactate + CO2 [RHEA:25249]
Step 2 of 4: ketol-acid reductoisomerase (NADP(+)) (EC 1.1.1.86); ketol-acid reductoisomerase [NAD(P)(+)] (EC 1.1.1.383). Genes: ilvC (AWC14_25480, A0A1X1Y6A2)
  (2R)-2,3-dihydroxy-3-methylbutanoate + NADP(+) = (2S)-2-acetolactate + NADPH + H(+) [RHEA:22068]
  (2R,3R)-2,3-dihydroxy-3-methylpentanoate + NADP(+) = (S)-2-ethyl-2-hydroxy-3-oxobutanoate + NADPH + H(+) [RHEA:13493]
Step 3 of 4: dihydroxy-acid dehydratase (EC 4.2.1.9). Genes: ilvD (AWC14_10525, A0A1X1XNA0)
  (2R,3R)-2,3-dihydroxy-3-methylpentanoate = (S)-3-methyl-2-oxopentanoate + H2O [RHEA:27694]
  (2R)-2,3-dihydroxy-3-methylbutanoate = 3-methyl-2-oxobutanoate + H2O [RHEA:24809]
Step 4 of 4: branched-chain-amino-acid transaminase (EC 2.6.1.42). Genes: AWC14_00100 (A0A1X1YMH3)
  L-leucine + 2-oxoglutarate = 4-methyl-2-oxopentanoate + L-glutamate [RHEA:18321]
  L-valine + 2-oxoglutarate = 3-methyl-2-oxobutanoate + L-glutamate [RHEA:24813]
  L-isoleucine + 2-oxoglutarate = (S)-3-methyl-2-oxopentanoate + L-glutamate [RHEA:24801]

Pathway: L-valine biosynthesis (amino-acid biosynthesis) in Mycobacterium kyorinense.
